DNA replication - Staphylothermus hellenicus
KEGG pathway shc03030
Organism: Staphylothermus hellenicus (Prokaryotes > Archaea > Thermoproteota > Staphylothermus)
Derived from the reference map by orthology, which does not show that the pathway is active here.
Class: Genetic Information Processing > Replication and repair

A complex network of interacting proteins and enzymes is required for DNA replication. Generally, DNA replication follows a multistep enzymatic pathway. At the DNA replication fork, a DNA helicase (DnaB or MCM complex) precedes the DNA synthetic machinery and unwinds the duplex parental DNA in cooperation with the SSB or RPA. On the leading strand, replication occurs continuously in a 5 to 3 direction, whereas on the lagging strand, DNA replication occurs discontinuously by synthesis and joining of short Okazaki fragments. In prokaryotes, the leading strand replication apparatus consists of a DNA polymerase (pol III core), a sliding clamp (beta), and a clamp loader (gamma delta complex). The DNA primase (DnaG) is needed to form RNA primers. Normally, during replication of the lagging-strand DNA template, an RNA primer is removed either by an RNase H or by the 5 to 3 exonuclease activity of DNA pol I, and the DNA ligase joins the Okazaki fragments. In eukaryotes, three DNA polymerases (alpha, delta, and epsilon) have been identified. DNA primase forms a permanent complex with DNA polymerase alpha. PCNA and RFC function as a clamp and a clamp loader. FEN 1 and RNase H1 remove the RNA from the Okazaki fragments and DNA ligase I joins the DNA.

## Genes
* Shell_1579: TOPRIM domain protein [K02316; EC 2.7.7.101]
* Shell_1169: ribonuclease HII [K03470; EC 3.1.26.4]
* Shell_0544: DNA polymerase
* Shell_1580: DNA polymerase Pol2 [K02319; EC 2.7.7.7]
* Shell_1596: DNA-directed DNA polymerase [K02319; EC 2.7.7.7]
* Shell_1229: MCM family protein [K10726; EC 5.6.2.3]
* Shell_0152: DNA primase small subunit [K02683; EC 2.7.7.102]
* Shell_0379: DNA primase, large subunit [K18882]
* Shell_0153: proliferating cell nuclear antigen PcnA [K04802]
* Shell_1079: Proliferating cell nuclear antigen, PCNA [K04802]
* Shell_1459: Proliferating cell nuclear antigen, PCNA [K04802]
* Shell_1231: Replication factor
